3,4-dihydroxybenzoate biosynthesis in Acuticoccus sediminis

Class: Aromatic compound metabolism. Proteins placed by automatic annotation (unreviewed entries).

Sub-pathway: 3,4-dihydroxybenzoate from 3-dehydroquinate
Step 2 of 2: 3-dehydroshikimate dehydratase (EC 4.2.1.118). Genes: DLJ53_05430 (A0A8B2NX19)
  3-dehydroshikimate = 3,4-dihydroxybenzoate + H2O [RHEA:24848]
